Novobiocin biosynthesis - Agromyces marinus
KEGG pathway amau00401
Organism: Agromyces marinus (Prokaryotes > Bacteria > Actinomycetota > Agromyces)
Derived from the reference map by orthology, which does not show that the pathway is active here.
Only part of this genome's gene assignments is listed here.
Class: Metabolism > Biosynthesis of other secondary metabolites

Reactions
  L-Tyrosine <=> 3-(4-Hydroxyphenyl)pyruvate. L-Tyrosine + 2-Oxoglutarate <=> 3-(4-Hydroxyphenyl)pyruvate + L-Glutamate (R00734, EC 2.6.1.1, 2.6.1.9). Catalysed by aspartate aminotransferase: aspC1 (DSM26151_04500); histidinol-phosphate aminotransferase: hisC (DSM26151_12000), pat (DSM26151_29870).
  Prephenate => 3-(4-Hydroxyphenyl)pyruvate. Prephenate + NAD+ <=> 3-(4-Hydroxyphenyl)pyruvate + CO2 + NADH + H+ (R01728, EC 1.3.1.12). Catalysed by prephenate dehydrogenase: DSM26151_12470.
